YL32 (AGStecher/OMM12-Resource): L-isoleucine biosynthesis II
Organism: Enterocloster clostridioformis
16 reactions and 9 genes.

1. L-Leucine:2-oxoglutarate aminotransferase, EC 2.6.1.42
   2-Oxoglutarate + L-Leucine <=> L-Glutamate + 4MOP  (cytosol)
   Genes: QQR04067_1

2. L-Valine:2-oxoglutarate aminotransferase, EC 2.6.1.42
   2-Oxoglutarate + L-Valine <=> L-Glutamate + 3-Methyl-2-oxobutanoate  (cytosol)
   Genes: QQR04067_1

3. L-Isoleucine:2-oxoglutarate aminotransferase, EC 2.6.1.42
   2-Oxoglutarate + L-Isoleucine <=> L-Glutamate + 3MOP  (cytosol)
   Genes: QQR04067_1

4. 2,3-Dihydroxy-3-methylbutanoate hydro-lyase, EC 4.2.1.9
   2,3-Dihydroxy-isovalerate => H2O + 3-Methyl-2-oxobutanoate  (cytosol)
   Genes: QQQ98447_1 or QQQ99275_1 or QQQ99529_1 or QQR02778_1

5. (R)-2-Methylmalate hydro-lyase, EC 4.2.1.35
   D-Citramalate <=> H2O + Citraconate  (cytosol)
   Genes: QQQ99652_1

6. (R)-2,3-Dihydroxy-3-methylbutanoate hydro-lyase, EC 4.2.1.9
   (2R)-2,3-dihydroxy-3-methylbutanoate => H2O + 3-Methyl-2-oxobutanoate  (cytosol)
   Genes: QQQ98447_1 or QQQ99275_1 or QQQ99529_1 or QQR02778_1

7. pyruvate:pyruvate acetaldehydetransferase (decarboxylating), EC 2.2.1.6, 4.1.3.18
   H+ + 2 Pyruvate => CO2 + ALCTT  (cytosol)
   Genes: QQR02777_1 or QQR03117_1

8. 2-Acetolactate pyruvate-lyase (carboxylating), EC 2.2.1.6, 4.1.3.18
   ALCTT + TPP <=> Pyruvate + 2-Hydroxyethyl-ThPP  (cytosol)
   Genes: QQR02777_1 or QQR03117_1

9. pyruvate:thiamin diphosphate acetaldehydetransferase (decarboxylating), EC 2.2.1.6, 4.1.3.18
   H+ + Pyruvate + TPP => CO2 + 2-Hydroxyethyl-ThPP  (cytosol)
   Genes: QQR02777_1 or QQR03117_1

10. (S)-2-Aceto-2-hydroxybutanoate pyruvate-lyase (carboxylating), EC 2.2.1.6, 4.1.3.18
   2-Hydroxyethyl-ThPP + 2-Oxobutyrate <=> TPP + 2-Aceto-2-hydroxybutanoate  (cytosol)
   Genes: QQR02777_1 or QQR03117_1

11. (S)-2-Acetolactate pyruvate-lyase (carboxylating), EC 2.2.1.6, 4.1.3.18
   TPP + (2S)-2-hydroxy-2-methyl-3-oxobutanoate <=> Pyruvate + 2-Hydroxyethyl-ThPP  (cytosol)
   Genes: QQR02777_1 or QQR03117_1

12. pyruvate:2-oxobutanoate acetaldehydetransferase (decarboxylating), EC 2.2.1.6, 4.1.3.18
   H+ + Pyruvate + 2-Oxobutyrate => CO2 + 2-Aceto-2-hydroxybutanoate  (cytosol)
   Genes: QQR02777_1 or QQR03117_1

13. ketol-acid reductoisomerase (2-Acetolactate), EC 1.1.1.86, 1.1.1.89
   H+ + NADPH + 2-Aceto-2-hydroxybutanoate <=> NADP + 2,3-Dihydroxy-3-methylvalerate  (cytosol)
   Genes: QQQ99650_1

14. (R)-2,3-Dihydroxy-3-methylpentanoate hydro-lyase, EC 4.2.1.9
   2,3-Dihydroxy-3-methylvalerate => H2O + 3MOP  (cytosol)
   Genes: QQQ98447_1 or QQQ99275_1 or QQQ99529_1 or QQR02778_1

15. dihydroxy-acid dehydratase (2,3-dihydroxy-3-methylpentanoate), EC 4.2.1.9
   2,3-Dihydroxy-3-methylvalerate => H2O + (R)-2-Oxo-3-methylpentanoate  (cytosol)
   Genes: QQQ98447_1 or QQQ99275_1 or QQQ99529_1 or QQR02778_1

16. pyruvate:pyruvate acetaldehydetransferase (decarboxylating), EC 2.2.1.6, 4.1.3.18
   H+ + 2 Pyruvate => CO2 + (2S)-2-hydroxy-2-methyl-3-oxobutanoate  (cytosol)
   Genes: QQR02777_1 or QQR03117_1

Genes: QQR02777_1, QQR03117_1, QQR04067_1, QQQ98447_1, QQQ99275_1, QQQ99529_1, QQR02778_1, QQQ99652_1, QQQ99650_1